Purine nucleotide biosynthesis in Photobacterium chitinilyticum

Class: Purine metabolism. Proteins placed by automatic annotation (unreviewed entries).

Other members. Genes: purR (EDI28_05715, A0A3S3R3H7)
